Organism: Calotropis gigantea
Source: CgiganteaCyc enzyme list, placed on PMN pathways by enzyme name (computationally predicted pathway/genome database)

Steps:
1. glycerone phosphate + NAD(P)H + H+ => sn-glycerol 3-phosphate + NAD(P)+ (EC 1.1.1.94)
   no enzyme is linked to this step in the database
2. an acyl-CoA + sn-glycerol 3-phosphate => a 2-lysophosphatidate + coenzyme A (EC 2.3.1.15)
   enzyme: acyl-CoA:sn-glycerol-3-phosphate 1-O-acyltransferase, encoded by CAL_G011780, CAL_G004489, CAL_G003862, CAL_G004488, CAL_G016387, CAL_G004490, CAL_G009119, CAL_G002062, CAL_G002299, CAL_G005274, CAL_G003636, CAL_G014675, CAL_G011782
3. an acyl-CoA + a 2-lysophosphatidate => a phosphatidate + coenzyme A (EC 2.3.1.51)
   enzyme: acyl-CoA:1-acyl-sn-glycerol-3-phosphate 2-O-acyltransferase, encoded by CAL_G007858, CAL_G000554, CAL_G016308, CAL_G003366, CAL_G013674, CAL_G007729
4. CTP + a phosphatidate + H+ => a CDP-diacylglycerol + diphosphate (EC 2.7.7.41)
   enzyme: CTP:phosphatidate cytidyltransferase, encoded by CAL_G011591, CAL_G006398, CAL_G006593
5. a CDP-diacylglycerol + sn-glycerol 3-phosphate => CMP + a phosphatidylglycerophosphate + H+ (EC 2.7.8.5)
   enzyme: phosphatidylglycerophosphate synthase, encoded by CAL_G011039
6. a phosphatidylglycerophosphate + H2O => a phosphatidylglycerol + phosphate (EC 3.1.3.27)
   enzyme: phosphatidylglycerophosphatase, encoded by CAL_G014702

Genes (24): CAL_G011780, CAL_G004489, CAL_G003862, CAL_G004488, CAL_G016387, CAL_G004490, CAL_G009119, CAL_G002062, CAL_G002299, CAL_G005274, CAL_G003636, CAL_G014675, CAL_G011782, CAL_G007858, CAL_G000554, CAL_G016308, CAL_G003366, CAL_G013674, CAL_G007729, CAL_G011591, CAL_G006398, CAL_G006593, CAL_G011039, CAL_G014702

Pathway name: phosphatidylglycerol biosynthesis II (non-plastidic)

Identifier: PWY4FS-8
Pathway class: Phosphatidylglycerol Biosynthesis
Sub-pathways: CDP-diacylglycerol biosynthesis I
Evidence in the reference record: computational

Summary (from the reference record of this pathway):
The biosynthesis of phosphatidylglycerol occurs at three subcellular locations, chloroplast, mitochondrion and ER. The chloroplastidic pathway (phosphatidylglycerol biosynthesis I (plastidic)) utilizes acyl-ACP as the acyl-donor [PMID 16774646], whereas the non-chloroplastidic pathway (depicted here) uses acyl-CoA as the acyl-donor.
